(R)-pantothenate biosynthesis in Apium graveolens

Class: Cofactor biosynthesis. Proteins placed by automatic annotation (unreviewed entries).

Sub-pathway: (R)-pantoate from 3-methyl-2-oxobutanoate
Step 1 of 2: 3-methyl-2-oxobutanoate hydroxymethyltransferase (EC 2.1.2.11). Genes: AG4045_027705 (A0A6L5BAU7)
  (6R)-5,10-methylene-5,6,7,8-tetrahydrofolate + 3-methyl-2-oxobutanoate + H2O = 2-dehydropantoate + (6S)-5,6,7,8-tetrahydrofolate [RHEA:11824]
